FAD biosynthesis in Cognaticolwellia beringensis

Class: Cofactor biosynthesis. Proteins placed by automatic annotation (unreviewed entries).

Sub-pathway: FAD from FMN
Step 1 of 1: FAD synthase (EC 2.7.7.2); riboflavin kinase (EC 2.7.1.26). Genes: ribF (B5D82_14710, A0A222GAS8)
  FMN + ATP + H(+) = FAD + diphosphate [RHEA:17237]
  riboflavin + ATP = FMN + ADP + H(+) [RHEA:14357]
